Phosphatidylcholine biosynthesis in Macaca nemestrina

Class: Phospholipid metabolism. Proteins placed by automatic annotation (unreviewed entries).

Sub-pathway: phosphatidylcholine from phosphocholine
Step 1 of 2: choline-phosphate cytidylyltransferase (EC 2.7.7.15). Genes: ENSMNEG00000028533.1 (A0A2K6B9B7), ENSMNEG00000040781.1 (A0A2K6DH42)
  phosphocholine + CTP + H(+) = CDP-choline + diphosphate [RHEA:18997]

Not placed at a step:
Member: phosphatidylethanolamine N-methyltransferase (EC 2.1.1.17); phosphatidyl-N-methylethanolamine N-methyltransferase (EC 2.1.1.71). Genes: PEMT (A0A2K6BCL3)
  a 1,2-diacyl-sn-glycero-3-phosphoethanolamine + S-adenosyl-L-methionine = a 1,2-diacyl-sn-glycero-3-phospho-N-methylethanolamine + S-adenosyl-L-homocysteine + H(+) [RHEA:11164]
  a 1,2-diacyl-sn-glycero-3-phospho-N,N-dimethylethanolamine + S-adenosyl-L-methionine = a 1,2-diacyl-sn-glycero-3-phosphocholine + S-adenosyl-L-homocysteine + H(+) [RHEA:32739]
  a 1,2-diacyl-sn-glycero-3-phospho-N-methylethanolamine + S-adenosyl-L-methionine = a 1,2-diacyl-sn-glycero-3-phospho-N,N-dimethylethanolamine + S-adenosyl-L-homocysteine + H(+) [RHEA:32735]
  1-hexadecanoyl-2-(4Z,7Z,10Z,13Z,16Z,19Z-docosahexaenoyl)-sn-glycero-3-phosphoethanolamine + S-adenosyl-L-methionine = 1-hexadecanoyl-2-(4Z,7Z,10Z,13Z,16Z,19Z-docosahexaenoyl)-sn-glycero-3-phospho-N-methylethanolamine + S-adenosyl-L-homocysteine + H(+) [RHEA:70763]
  1,2-di-(9Z,12Z-octadecadienoyl)-sn-glycero-3-phosphoethanolamine + S-adenosyl-L-methionine = 1,2-di-(9Z,12Z-octadecadienoyl)-sn-glycero-3-phospho-N-methylethanolamine + S-adenosyl-L-homocysteine + H(+) [RHEA:70739]
  1-hexadecanoyl-2-(4Z,7Z,10Z,13Z,16Z,19Z-docosahexaenoyl)-sn-glycero-3-phospho-N-methylethanolamine + S-adenosyl-L-methionine = 1-hexadecanoyl-2-(4Z,7Z,10Z,13Z,16Z,19Z-docosahexaenoyl)-sn-glycero-3-phospho-N,N-dimethylethanolamine + S-adenosyl-L-homocysteine + H(+) [RHEA:70767]
  1,2-di-(9Z,12Z,15Z-octadecatrienoyl)-sn-glycero-3-phospho-N,N-dimethylethanolamine + S-adenosyl-L-methionine = 1,2-di-(9Z,12Z,15Z-octadecatrienoyl)-sn-glycero-3-phosphocholine + S-adenosyl-L-homocysteine + H(+) [RHEA:70759]
  1,2-di-(9Z,12Z-octadecadienoyl)-sn-glycero-3-phospho-N,N-dimethylethanolamine + S-adenosyl-L-methionine = 1,2-di-(9Z,12Z-octadecadienoyl)-sn-glycero-3-phosphocholine + S-adenosyl-L-homocysteine + H(+) [RHEA:70747]
  1-hexadecanoyl-2-(4Z,7Z,10Z,13Z,16Z,19Z-docosahexaenoyl)-sn-glycero-3-phospho-N,N-dimethylethanolamine + S-adenosyl-L-methionine = 1-hexadecanoyl-2-(4Z,7Z,10Z,13Z,16Z,19Z-docosahexaenoyl)-sn-glycero-3-phosphocholine + S-adenosyl-L-homocysteine + H(+) [RHEA:70771]
  1,2-di-(9Z-octadecenoyl)-sn-glycero-3-phospho-N,N-dimethylethanolamine + S-adenosyl-L-methionine = 1,2-di-(9Z-octadecenoyl)-sn-glycero-3-phosphocholine + S-adenosyl-L-homocysteine + H(+) [RHEA:70623]
  1,2-di-(9Z,12Z,15Z-octadecatrienoyl)-sn-glycero-3-phospho-N-methylethanolamine + S-adenosyl-L-methionine = 1,2-di-(9Z,12Z,15Z-octadecatrienoyl)-sn-glycero-3-phospho-N,N-dimethylethanolamine + S-adenosyl-L-homocysteine + H(+) [RHEA:70755]
  1,2-di-(9Z-octadecenoyl)-sn-glycero-3-phosphoethanolamine + S-adenosyl-L-methionine = 1,2-di-(9Z-octadecenoyl)-sn-glycero-3-phospho-N-methylethanolamine + S-adenosyl-L-homocysteine + H(+) [RHEA:70619]
  1,2-di-(9Z-octadecenoyl)-sn-glycero-3-phospho-N-methylethanolamine + S-adenosyl-L-methionine = 1,2-di-(9Z-octadecenoyl)-sn-glycero-3-phospho-N,N-dimethylethanolamine + S-adenosyl-L-homocysteine + H(+) [RHEA:46112]
  1,2-di-(9Z,12Z-octadecadienoyl)-sn-glycero-3-phospho-N-methylethanolamine + S-adenosyl-L-methionine = 1,2-di-(9Z,12Z-octadecadienoyl)-sn-glycero-3-phospho-N,N-dimethylethanolamine + S-adenosyl-L-homocysteine + H(+) [RHEA:70743]
  1,2-di-(9Z,12Z,15Z-octadecatrienoyl)-sn-glycero-3-phosphoethanolamine + S-adenosyl-L-methionine = 1,2-di-(9Z,12Z,15Z-octadecatrienoyl)-sn-glycero-3-phospho-N-methylethanolamine + S-adenosyl-L-homocysteine + H(+) [RHEA:70751]
Member: phosphatidylethanolamine N-methyltransferase (EC 2.1.1.17); phosphatidyl-N-methylethanolamine N-methyltransferase (EC 2.1.1.71). Genes: PEMT (A0A2K6BCR4)
  a 1,2-diacyl-sn-glycero-3-phosphoethanolamine + S-adenosyl-L-methionine = a 1,2-diacyl-sn-glycero-3-phospho-N-methylethanolamine + S-adenosyl-L-homocysteine + H(+) [RHEA:11164]
  a 1,2-diacyl-sn-glycero-3-phospho-N,N-dimethylethanolamine + S-adenosyl-L-methionine = a 1,2-diacyl-sn-glycero-3-phosphocholine + S-adenosyl-L-homocysteine + H(+) [RHEA:32739]
  a 1,2-diacyl-sn-glycero-3-phospho-N-methylethanolamine + S-adenosyl-L-methionine = a 1,2-diacyl-sn-glycero-3-phospho-N,N-dimethylethanolamine + S-adenosyl-L-homocysteine + H(+) [RHEA:32735]
  1-hexadecanoyl-2-(4Z,7Z,10Z,13Z,16Z,19Z-docosahexaenoyl)-sn-glycero-3-phospho-N-methylethanolamine + S-adenosyl-L-methionine = 1-hexadecanoyl-2-(4Z,7Z,10Z,13Z,16Z,19Z-docosahexaenoyl)-sn-glycero-3-phospho-N,N-dimethylethanolamine + S-adenosyl-L-homocysteine + H(+) [RHEA:70767]
  1,2-di-(9Z,12Z-octadecadienoyl)-sn-glycero-3-phosphoethanolamine + S-adenosyl-L-methionine = 1,2-di-(9Z,12Z-octadecadienoyl)-sn-glycero-3-phospho-N-methylethanolamine + S-adenosyl-L-homocysteine + H(+) [RHEA:70739]
  1,2-di-(9Z-octadecenoyl)-sn-glycero-3-phospho-N,N-dimethylethanolamine + S-adenosyl-L-methionine = 1,2-di-(9Z-octadecenoyl)-sn-glycero-3-phosphocholine + S-adenosyl-L-homocysteine + H(+) [RHEA:70623]
  1,2-di-(9Z,12Z-octadecadienoyl)-sn-glycero-3-phospho-N,N-dimethylethanolamine + S-adenosyl-L-methionine = 1,2-di-(9Z,12Z-octadecadienoyl)-sn-glycero-3-phosphocholine + S-adenosyl-L-homocysteine + H(+) [RHEA:70747]
  1-hexadecanoyl-2-(4Z,7Z,10Z,13Z,16Z,19Z-docosahexaenoyl)-sn-glycero-3-phospho-N,N-dimethylethanolamine + S-adenosyl-L-methionine = 1-hexadecanoyl-2-(4Z,7Z,10Z,13Z,16Z,19Z-docosahexaenoyl)-sn-glycero-3-phosphocholine + S-adenosyl-L-homocysteine + H(+) [RHEA:70771]
  1,2-di-(9Z-octadecenoyl)-sn-glycero-3-phosphoethanolamine + S-adenosyl-L-methionine = 1,2-di-(9Z-octadecenoyl)-sn-glycero-3-phospho-N-methylethanolamine + S-adenosyl-L-homocysteine + H(+) [RHEA:70619]
  1,2-di-(9Z,12Z,15Z-octadecatrienoyl)-sn-glycero-3-phospho-N-methylethanolamine + S-adenosyl-L-methionine = 1,2-di-(9Z,12Z,15Z-octadecatrienoyl)-sn-glycero-3-phospho-N,N-dimethylethanolamine + S-adenosyl-L-homocysteine + H(+) [RHEA:70755]
  1,2-di-(9Z,12Z,15Z-octadecatrienoyl)-sn-glycero-3-phosphoethanolamine + S-adenosyl-L-methionine = 1,2-di-(9Z,12Z,15Z-octadecatrienoyl)-sn-glycero-3-phospho-N-methylethanolamine + S-adenosyl-L-homocysteine + H(+) [RHEA:70751]
  1,2-di-(9Z,12Z-octadecadienoyl)-sn-glycero-3-phospho-N-methylethanolamine + S-adenosyl-L-methionine = 1,2-di-(9Z,12Z-octadecadienoyl)-sn-glycero-3-phospho-N,N-dimethylethanolamine + S-adenosyl-L-homocysteine + H(+) [RHEA:70743]
  1-hexadecanoyl-2-(4Z,7Z,10Z,13Z,16Z,19Z-docosahexaenoyl)-sn-glycero-3-phosphoethanolamine + S-adenosyl-L-methionine = 1-hexadecanoyl-2-(4Z,7Z,10Z,13Z,16Z,19Z-docosahexaenoyl)-sn-glycero-3-phospho-N-methylethanolamine + S-adenosyl-L-homocysteine + H(+) [RHEA:70763]
  1,2-di-(9Z-octadecenoyl)-sn-glycero-3-phospho-N-methylethanolamine + S-adenosyl-L-methionine = 1,2-di-(9Z-octadecenoyl)-sn-glycero-3-phospho-N,N-dimethylethanolamine + S-adenosyl-L-homocysteine + H(+) [RHEA:46112]
  1,2-di-(9Z,12Z,15Z-octadecatrienoyl)-sn-glycero-3-phospho-N,N-dimethylethanolamine + S-adenosyl-L-methionine = 1,2-di-(9Z,12Z,15Z-octadecatrienoyl)-sn-glycero-3-phosphocholine + S-adenosyl-L-homocysteine + H(+) [RHEA:70759]
